Protoheme biosynthesis in Brettanomyces naardenensis

Class: Porphyrin-containing compound metabolism. Proteins placed by automatic annotation (unreviewed entries).

Sub-pathway: protoheme from protoporphyrin-IX
Step 1 of 1: protoporphyrin ferrochelatase (EC 4.98.1.1). Genes: BRENAR_LOCUS1943 (A0A448YK10)
  heme b + 2 H(+) = protoporphyrin IX + Fe(2+) [RHEA:22584]
